IMP biosynthesis via de novo pathway in Haloarcula pellucida

Class: Purine metabolism. Proteins placed by automatic annotation (unreviewed entries).

Sub-pathway: 5-amino-1-(5-phospho-D-ribosyl)imidazole from N(2)-formyl-N(1)-(5-phospho-D-ribosyl)glycinamide
Step 1 of 2: phosphoribosylformylglycinamidine synthase (EC 6.3.5.3). Genes: purS (GCM10009030_16860, A0A830GJX0), purL (GCM10009030_24460, A0A830GLY5)
  N(2)-formyl-N(1)-(5-phospho-beta-D-ribosyl)glycinamide + L-glutamine + ATP + H2O = 2-formamido-N(1)-(5-O-phospho-beta-D-ribosyl)acetamidine + L-glutamate + ADP + phosphate + H(+) [RHEA:17129]
Step 1 of 2: phosphoribosylformylglycinamidine synthase (EC 6.3.5.3); glutaminase (EC 3.5.1.2). Genes: purQ (GCM10009030_16850, A0A830GJN4)
  N(2)-formyl-N(1)-(5-phospho-beta-D-ribosyl)glycinamide + L-glutamine + ATP + H2O = 2-formamido-N(1)-(5-O-phospho-beta-D-ribosyl)acetamidine + L-glutamate + ADP + phosphate + H(+) [RHEA:17129]
  L-glutamine + H2O = L-glutamate + NH4(+) [RHEA:15889]
Step 2 of 2: phosphoribosylformylglycinamidine cyclo-ligase (EC 6.3.3.1). Genes: purM (GCM10009030_07190, A0A830GI11)
  2-formamido-N(1)-(5-O-phospho-beta-D-ribosyl)acetamidine + ATP = 5-amino-1-(5-phospho-beta-D-ribosyl)imidazole + ADP + phosphate + H(+) [RHEA:23032]

Sub-pathway: 5-amino-1-(5-phospho-D-ribosyl)imidazole-4-carboxylate from 5-amino-1-(5-phospho-D-ribosyl)imidazole (N5-CAIR route)
Step 1 of 2: 5-(carboxyamino)imidazole ribonucleotide synthase (EC 6.3.4.18). Genes: purK (GCM10009030_25530, A0A830GP85)
  5-amino-1-(5-phospho-beta-D-ribosyl)imidazole + hydrogencarbonate + ATP = 5-carboxyamino-1-(5-phospho-D-ribosyl)imidazole + ADP + phosphate + 2 H(+) [RHEA:19317]
Step 2 of 2: 5-(carboxyamino)imidazole ribonucleotide mutase (EC 5.4.99.18). Genes: purE (GCM10009030_25660, A0A830GMA3)
  5-carboxyamino-1-(5-phospho-D-ribosyl)imidazole + H(+) = 5-amino-1-(5-phospho-D-ribosyl)imidazole-4-carboxylate [RHEA:13193]

Sub-pathway: IMP from 5-formamido-1-(5-phospho-D-ribosyl)imidazole-4-carboxamide
Step 1 of 1: IMP cyclohydrolase (EC 3.5.4.10). Genes: purO (GCM10009030_37540, A0A830GSE5)
  IMP + H2O = 5-formamido-1-(5-phospho-D-ribosyl)imidazole-4-carboxamide [RHEA:18445]

Sub-pathway: N(1)-(5-phospho-D-ribosyl)glycinamide from 5-phospho-alpha-D-ribose 1-diphosphate
Step 1 of 2: amidophosphoribosyltransferase (EC 2.4.2.14). Genes: purF (GCM10009030_10720, A0A830GJ90)
  5-phospho-beta-D-ribosylamine + L-glutamate + diphosphate = 5-phospho-alpha-D-ribose 1-diphosphate + L-glutamine + H2O [RHEA:14905]
Step 2 of 2: phosphoribosylamine--glycine ligase (EC 6.3.4.13). Genes: purD (GCM10009030_06120, A0A830GHW0)
  5-phospho-beta-D-ribosylamine + glycine + ATP = N(1)-(5-phospho-beta-D-ribosyl)glycinamide + ADP + phosphate + H(+) [RHEA:17453]

Not placed at a step:
Other members. Genes: GCM10009030_02440 (A0A830GI56), purD (GCM10009030_19250, A0A830GKG6), GCM10009030_17020 (A0A830GL38)
